Protein modification > S-glutathionylation > glutaredoxin
Carpinus fangiana, MapMan bin assignment (PLAZA 5.0)

Identifier: 18.8.1
Parent bin: Protein modification > S-glutathionylation

Genes assigned to this bin (32):
- Cfa022674
- Cfa006005
- Cfa006006
- Cfa014670
- Cfa006000
- Cfa006927
- Cfa021441
- Cfa015355
- Cfa006002
- Cfa007403
- Cfa012785
- Cfa021392
- Cfa019157
- Cfa020051
- Cfa006001
- Cfa002508
- Cfa010554
- Cfa019719
- Cfa006014
- Cfa006015
- Cfa005270
- Cfa013481
- Cfa006009
- Cfa000916
- Cfa009404
- Cfa005581
- Cfa006007
- Cfa013665
- Cfa006003
- Cfa015356
- Cfa000536
- Cfa010661
